One subsystem of Path2Models BMID000000142292, a genome-scale metabolic model of beta proteobacterium CB: 15 reactions and 26 genes.
The model assigns no subsystems; reactions are grouped by the KEGG pathway of their KEGG reaction, so a group may be only a fragment of its pathway. Arrows are two-way because the pipeline did not curate directions.

1. (S)-3-Hydroxybutanoyl-CoA hydro-lyase, EC 4.2.1.-, 4.2.1.116, 4.2.1.17, 4.2.1.55
   H2O + crotonoyl-CoA(4-) <-> (S)-3-hydroxybutanoyl-CoA(4-)  (intracellular)
   Genes: D521_0154
   KEGG R03026

2. (S)-3-Hydroxybutanoyl-CoA:NADP+ oxidoreductase, EC 1.1.1.157, 1.1.1.35
   H(+) + acetoacetyl-CoA(4-) + NADPH <-> (S)-3-hydroxybutanoyl-CoA(4-) + NADP(+)  (intracellular)
   Genes: D521_1020 or D521_1510
   KEGG R01976

3. (S)-3-Hydroxybutanoyl-CoA:NAD+ oxidoreductase, EC 1.1.1.157, 1.1.1.211, 1.1.1.35
   H(+) + NADH(2-) + acetoacetyl-CoA(4-) <-> (S)-3-hydroxybutanoyl-CoA(4-) + NAD(+)  (intracellular)
   Genes: D521_1020 or D521_1510
   KEGG R01975

4. (R)-3-Hydroxybutanoate:NAD+ oxidoreductase, EC 1.1.1.30
   (R)-3-hydroxybutanoate + NAD(+) <-> H(+) + NADH(2-) + acetoacetate  (intracellular)
   Genes: D521_1165
   KEGG R01361

5. succinyl-CoA:acetoacetate CoA-transferase, EC 2.8.3.5
   acetoacetate + succinyl-CoA(5-) <-> acetoacetyl-CoA(4-) + succinate(2-)  (intracellular)
   Genes: D521_0831 or D521_0832
   KEGG R00410

6. Acetyl-CoA:acetyl-CoA C-acetyltransferase, EC 2.3.1.16, 2.3.1.9
   CoA + acetoacetyl-CoA(4-) <-> 2 acetyl-CoA(4-)  (intracellular)
   Genes: D521_0923
   KEGG R00238

7. Acetyl-CoA:formate C-acetyltransferase, EC 1.97.1.4, 2.3.1.54
   CoA + pyruvate <-> acetyl-CoA(4-) + formate  (intracellular)
   Genes: D521_0848 or D521_1034 or D521_1035 or D521_1036
   KEGG R00212

8. pyruvate:ferredoxin 2-oxidoreductase (CoA-acetylating), EC 1.2.7.-, 1.2.7.1
   H(+) + CO(2) + reduced ferredoxin + acetyl-CoA(4-) <-> CoA + oxidized ferredoxin + pyruvate  (intracellular)
   Genes: D521_0848 or D521_1034 or D521_1035 or D521_1036
   KEGG R01196

9. pyruvate:pyruvate acetaldehydetransferase (decarboxylating), EC 2.2.1.6, 4.1.3.18
   H(+) + 2 pyruvate <-> CO(2) + 2-acetyllactate  (intracellular)
   Genes: D521_0323 or D521_0733 or D521_0734
   KEGG R00006, R00226

10. (R)-Malate:NAD+ oxidoreductase (decarboxylating), EC 1.1.1.83
   (R)-malate(2-) + NAD(+) <-> NADH(2-) + CO(2) + pyruvate  (intracellular)
   Genes: D521_0769
   KEGG R00215

11. Succinate-semialdehyde:NAD+ oxidoreductase, EC 1.2.1.16, 1.2.1.24
   2 H(+) + NADH(2-) + succinate(2-) <-> 4-oxobutanoate + H2O + NAD(+)  (intracellular)
   Genes: D521_0261
   KEGG R00713

12. Succinate-semialdehyde:NADP+ oxidoreductase, EC 1.2.1.16, 1.2.1.79
   2 H(+) + succinate(2-) + NADPH <-> 4-oxobutanoate + H2O + NADP(+)  (intracellular)
   Genes: D521_0261
   KEGG R00714

13. (R)-3-Hydroxybutanoyl-CoA:NADP+ oxidoreductase, EC 1.1.1.36
   H(+) + acetoacetyl-CoA(4-) + NADPH <-> (R)-3-hydroxybutanoyl-CoA(4-) + NADP(+)  (intracellular)
   Genes: D521_0920
   KEGG R01977

14. R04254, EC 2.3.1.-
   CoA + poly(3-hydroxybutyrate) <-> (R)-3-hydroxybutanoyl-CoA(4-)  (intracellular)
   Genes: D521_0919
   KEGG R04254

15. Succinate:ubiquinone oxidoreductase, EC 1.3.5.1
   succinate(2-) + Ubiquinone <-> Ubiquinol + fumarate(2-)  (intracellular)
   Genes: D521_1009 or D521_1010 or D521_1011 or D521_1012 or D521_1336 or D521_1339 or D521_1340 or D521_1341
   KEGG R02164

Subsystem: Butanoate metabolism